Organism: Zostera marina
Source: MapMan bin assignment (PLAZA 5.0)

Genes assigned to this bin (1):
- Zosma03g30280

MapMan bin: Protein translocation > mitochondrion > outer mitochondrion membrane TOM translocation system > component Tom40
Identifier: 23.2.1.6
Parent bin: Protein translocation > mitochondrion > outer mitochondrion membrane TOM translocation system
